Pathway: Riboflavin metabolism - Thiothrix unzii
KEGG pathway tun00740
Organism: Thiothrix unzii (Prokaryotes > Bacteria > other Gammaproteobacteria > Thiothrix)
The steps and any description are KEGG's general ones. This genome's genes are matched to them by orthology.
Only part of this genome's gene assignments is listed here.
Class: Metabolism > Metabolism of cofactors and vitamins

Riboflavin biosynthesis, plants and bacteria, GTP => riboflavin/FMN/FAD (module M00125, complete in this genome)
1. GTP => 2,5-Diamino-6-(5-phospho-D-ribosylamino)pyrimidin-4(3H)-one. GTP + 4 H2O <=> Formate + 2,5-Diamino-6-(5-phospho-D-ribosylamino)pyrimidin-4(3H)-one + 2 Orthophosphate (R00425, EC 3.5.4.25). Catalysed by 3,4-dihydroxy 2-butanone 4-phosphate synthase / GTP cyclohydrolase II: ribB (J9260_05485).
2. 2,5-Diamino-6-(5-phospho-D-ribosylamino)pyrimidin-4(3H)-one => 5-Amino-6-(5'-phosphoribosylamino)uracil. 2,5-Diamino-6-(5-phospho-D-ribosylamino)pyrimidin-4(3H)-one + H2O <=> 5-Amino-6-(5'-phosphoribosylamino)uracil + Ammonia (R03459, EC 3.5.4.26). Catalysed by diaminohydroxyphosphoribosylaminopyrimidine deaminase / 5-amino-6-(5-phosphoribosylamino)uracil reductase: ribD (J9260_08625).
3. 5-Amino-6-(5'-phosphoribosylamino)uracil => 5-Amino-6-(5'-phospho-D-ribitylamino)uracil. 5-Amino-6-(5'-phospho-D-ribitylamino)uracil + NADP+ <=> 5-Amino-6-(5'-phosphoribosylamino)uracil + NADPH + H+ (R03458, EC 1.1.1.193). Catalysed by diaminohydroxyphosphoribosylaminopyrimidine deaminase / 5-amino-6-(5-phosphoribosylamino)uracil reductase: ribD.
4. 5-Amino-6-(5'-phospho-D-ribitylamino)uracil => 5-Amino-6-(1-D-ribitylamino)uracil. 5-Amino-6-(5'-phospho-D-ribitylamino)uracil + H2O <=> 5-Amino-6-(1-D-ribitylamino)uracil + Orthophosphate (R07280, EC 3.1.3.104). Catalysed by FMN hydrolase / 5-amino-6-(5-phospho-D-ribitylamino)uracil phosphatase: J9260_14450.
5. New starting compound: D-Ribulose 5-phosphate => L-3,4-Dihydroxybutan-2-one 4-phosphate. D-Ribulose 5-phosphate <=> L-3,4-Dihydroxybutan-2-one 4-phosphate + Formate (R07281, EC 4.1.99.12). Catalysed by 3,4-dihydroxy 2-butanone 4-phosphate synthase / GTP cyclohydrolase II: ribB.
6. 5-Amino-6-(1-D-ribitylamino)uracil + L-3,4-Dihydroxybutan-2-one 4-phosphate => 6,7-Dimethyl-8-(D-ribityl)lumazine. 5-Amino-6-(1-D-ribitylamino)uracil + L-3,4-Dihydroxybutan-2-one 4-phosphate <=> 6,7-Dimethyl-8-(D-ribityl)lumazine + 2 H2O + Orthophosphate (R04457, EC 2.5.1.78). Catalysed by 6,7-dimethyl-8-ribityllumazine synthase: ribE (J9260_05490).
7. 6,7-Dimethyl-8-(D-ribityl)lumazine => Riboflavin. 2 6,7-Dimethyl-8-(D-ribityl)lumazine <=> Riboflavin + 5-Amino-6-(1-D-ribitylamino)uracil (R00066, EC 2.5.1.9). Catalysed by riboflavin synthase: J9260_08610.
8. Riboflavin => FMN. ATP + Riboflavin <=> ADP + FMN (R00549, EC 2.7.1.26). Catalysed by riboflavin kinase / FMN adenylyltransferase: ribF (J9260_16145).
9. FMN => FAD. ATP + FMN <=> Diphosphate + FAD (R00161, EC 2.7.7.2). Catalysed by riboflavin kinase / FMN adenylyltransferase: ribF.

Further reactions
- FMN => Riboflavin. FMN + H2O <=> Riboflavin + Orthophosphate (R00548, EC 3.1.3.102). Catalysed by FMN hydrolase / 5-amino-6-(5-phospho-D-ribitylamino)uracil phosphatase: J9260_14450.
- Dimethylallyl phosphate + Reduced FMN => Prenylated FMNH2. Dimethylallyl phosphate + Reduced FMN <=> Prenylated FMNH2 + Orthophosphate (R11225, EC 2.5.1.129). Catalysed by flavin prenyltransferase: J9260_02610.

Modules complete in this genome
- Riboflavin biosynthesis, plants and bacteria, GTP => riboflavin/FMN/FAD (M00125)
